Glycerophospholipid metabolism in Photobacterium phosphoreum (part 2 of 2)
Subsystem of Photobacterium_phosphoreum_S22_bc18_testmultiplegenomes (TheMEMOLab/SalmonMicrobialGenomeAtlas_SMGA), a genome-scale metabolic model of Photobacterium phosphoreum. It holds 153 reactions and 30 genes.

81. isotetradecanoyl-CDPdiacylglycerolsn-glycerol-3-phosphate 3-phosphatidyltransferase (PGSAI14)
   CDP-1,2-diisotetradecanoylglycerol (12-methyl-tridecanoyl, iso-C14) + Glycerol 3-phosphate → CMP + H+ + Phosphatidylglycerophosphate (12-methyltridecanoyl, iso-C14)  (cytosol)
   Genes: Photobacterium_phosphoreum_S22_bc18__testmultiplegenomes.RAST.CDS.1437

82. isotetradecanoyl-Phosphatidylglycerophosphate phosphohydrolase (PGPPI14)
   H2O + Phosphatidylglycerophosphate (12-methyltridecanoyl, iso-C14) → Phosphatidylglycerol (12-methyltridecanoyl, iso-C14) + phosphate  (cytosol)
   Genes: Photobacterium_phosphoreum_S22_bc18__testmultiplegenomes.RAST.CDS.225 or Photobacterium_phosphoreum_S22_bc18__testmultiplegenomes.RAST.CDS.1018

83. isopentadecanoyl-CDPdiacylglycerolsn-glycerol-3-phosphate 3-phosphatidyltransferase (PGSAI15)
   CDP-1,2-diisopentadecanoylglycerol (13-methyl-tetradecanoyl, iso-C15) + Glycerol 3-phosphate → CMP + H+ + Phosphatidylglycerophosphate (13-methyltetradecanoyl, iso-C15)  (cytosol)
   Genes: Photobacterium_phosphoreum_S22_bc18__testmultiplegenomes.RAST.CDS.1437

84. isopentadecanoyl-Phosphatidylglycerophosphate phosphohydrolase (PGPPI15)
   H2O + Phosphatidylglycerophosphate (13-methyltetradecanoyl, iso-C15) → Phosphatidylglycerol (13-methyltetradecanoyl, iso-C15) + phosphate  (cytosol)
   Genes: Photobacterium_phosphoreum_S22_bc18__testmultiplegenomes.RAST.CDS.225 or Photobacterium_phosphoreum_S22_bc18__testmultiplegenomes.RAST.CDS.1018

85. isohexadecanoyl-CDPdiacylglycerolsn-glycerol-3-phosphate 3-phosphatidyltransferase (PGSAI16)
   CDP-1,2-diisohexadecanoylglycerol (14-methyl-pentadecanoyl, iso-C16) + Glycerol 3-phosphate → CMP + H+ + Phosphatidylglycerophosphate (14-methylpentadecanoyl, iso-C16)  (cytosol)
   Genes: Photobacterium_phosphoreum_S22_bc18__testmultiplegenomes.RAST.CDS.1437

86. isohexadecanoyl-Phosphatidylglycerophosphate phosphohydrolase (PGPPI16)
   H2O + Phosphatidylglycerophosphate (14-methylpentadecanoyl, iso-C16) → Phosphatidylglycerol (14-methylpentadecanoyl, iso-C16) + phosphate  (cytosol)
   Genes: Photobacterium_phosphoreum_S22_bc18__testmultiplegenomes.RAST.CDS.225 or Photobacterium_phosphoreum_S22_bc18__testmultiplegenomes.RAST.CDS.1018

87. isoheptadecanoyl-CDPdiacylglycerolsn-glycerol-3-phosphate 3-phosphatidyltransferase (PGSAI17)
   CDP-1,2-diisoheptadecanoylglycerol (15-methyl-hexadecanoyl, iso-C17) + Glycerol 3-phosphate → CMP + H+ + Phosphatidylglycerophosphate (15-methyl-hexadecanoyl, iso-C17)  (cytosol)
   Genes: Photobacterium_phosphoreum_S22_bc18__testmultiplegenomes.RAST.CDS.1437

88. isoheptadecanoyl-Phosphatidylglycerophosphate phosphohydrolase (PGPPI17)
   H2O + Phosphatidylglycerophosphate (15-methyl-hexadecanoyl, iso-C17) → Phosphatidylglycerol (15-methyl-hexadecanoyl, iso-C17) + phosphate  (cytosol)
   Genes: Photobacterium_phosphoreum_S22_bc18__testmultiplegenomes.RAST.CDS.225 or Photobacterium_phosphoreum_S22_bc18__testmultiplegenomes.RAST.CDS.1018

89. Lysophospholipase L1 (2-acylglycerophosphotidate, n-C18:0) (LPLIPAL1A180)
   1-octadecanoyl-sn-glycerol 3-phosphate + H2O → Glycerol 3-phosphate + H+ + octadecanoate (n-C18:0)  (cytosol)
   Genes: Photobacterium_phosphoreum_S22_bc18__testmultiplegenomes.RAST.CDS.3261 or Photobacterium_phosphoreum_S22_bc18__testmultiplegenomes.RAST.CDS.2508

90. Phosphatidylserine syntase (n-C18:0) (PSSA180), EC 2.7.8.8
   CDP-1,2-dioctadecanoylglycerol + L-serine → CMP + H+ + phosphatidylserine (dioctadecanoyl, n-C18:0)  (cytosol)
   Genes: Photobacterium_phosphoreum_S22_bc18__testmultiplegenomes.RAST.CDS.2737

91. Phosphatidylserine decarboxylase (n-C18:0) (PSD180), EC 4.1.1.65
   H+ + phosphatidylserine (dioctadecanoyl, n-C18:0) → CO2 + phosphatidylethanolamine (dioctadecanoyl, n-C18:0)  (cytosol)
   Genes: Photobacterium_phosphoreum_S22_bc18__testmultiplegenomes.RAST.CDS.910 or Photobacterium_phosphoreum_S22_bc18__testmultiplegenomes.RAST.CDS.2803 or Photobacterium_phosphoreum_S22_bc18__testmultiplegenomes.RAST.CDS.1178

92. diacylglycerol kinase (n-C18:1) (DAGK181)
   1,2-Diacyl-sn-glycerol (dioctadec-11-enoyl, n-C18:1) + ATP → ADP + H+ + 1,2-dioctadec-11-enoyl-sn-glycerol 3-phosphate  (cytosol)
   Genes: Photobacterium_phosphoreum_S22_bc18__testmultiplegenomes.RAST.CDS.4178

93. Glycerophosphodiester Phosphodiesterase (Glycerophosphocholine) (GPDDA1), EC 3.1.4.2, 3.1.4.46
   sn-Glycero-3-phosphocholine + H2O → Choline + Glycerol 3-phosphate + H+  (cytosol)
   Genes: Photobacterium_phosphoreum_S22_bc18__testmultiplegenomes.RAST.CDS.3928

94. Glycerophosphodiester phosphodiesterase (Glycerophosphoserine) (GPDDA3), EC 3.1.4.46
   Glycerophosphoserine + H2O → Glycerol 3-phosphate + H+ + L-serine  (cytosol)
   Genes: Photobacterium_phosphoreum_S22_bc18__testmultiplegenomes.RAST.CDS.3928

95. anteisopentadecanoyl-CDPdiacylglycerol-serine O-phosphatidyltransferase (PSSAAI15)
   CDP-1,2-dianteisopentadecanoylglycerol (12-methyl-tetradecanoyl, anteiso-C15) + L-serine → CMP + H+ + Phosphatidylserine (12-methyl-tetradecanoyl, anteiso-C15)  (cytosol)
   Genes: Photobacterium_phosphoreum_S22_bc18__testmultiplegenomes.RAST.CDS.2737

96. anteisopentadecanoyl-phosphatidylserine decarboxylase (PSDAI15)
   H+ + Phosphatidylserine (12-methyl-tetradecanoyl, anteiso-C15) → CO2 + Phosphatidylethanolamine (12-methyl-tetradecanoyl, anteiso-C15)  (cytosol)
   Genes: Photobacterium_phosphoreum_S22_bc18__testmultiplegenomes.RAST.CDS.1178 or Photobacterium_phosphoreum_S22_bc18__testmultiplegenomes.RAST.CDS.2803 or Photobacterium_phosphoreum_S22_bc18__testmultiplegenomes.RAST.CDS.910

97. anteisoheptadecanoyl-CDPdiacylglycerol-serine O-phosphatidyltransferase (PSSAAI17)
   CDP-1,2-dianteisoheptadecanoylglycerol (14-methyl-hexadecanoyl, anteiso-C17) + L-serine → CMP + H+ + Phosphatidylserine (14-methyl-hexadecanoyl, anteiso-C17)  (cytosol)
   Genes: Photobacterium_phosphoreum_S22_bc18__testmultiplegenomes.RAST.CDS.2737

98. anteisoheptadecanoyl-phosphatidylserine decarboxylase (PSDAI17)
   H+ + Phosphatidylserine (14-methyl-hexadecanoyl, anteiso-C17) → CO2 + Phosphatidylethanolamine (14-methyl-hexadecanoyl, anteiso-C17)  (cytosol)
   Genes: Photobacterium_phosphoreum_S22_bc18__testmultiplegenomes.RAST.CDS.2803 or Photobacterium_phosphoreum_S22_bc18__testmultiplegenomes.RAST.CDS.910 or Photobacterium_phosphoreum_S22_bc18__testmultiplegenomes.RAST.CDS.1178

99. isotetradecanoyl-CDPdiacylglycerol-serine O-phosphatidyltransferase (PSSAI14)
   CDP-1,2-diisotetradecanoylglycerol (12-methyl-tridecanoyl, iso-C14) + L-serine → CMP + H+ + Phosphatidylserine (12-methyl-tridecanoyl, iso-C14)  (cytosol)
   Genes: Photobacterium_phosphoreum_S22_bc18__testmultiplegenomes.RAST.CDS.2737

100. isotetradecanoyl-phosphatidylserine decarboxylase (PSDI14)
   H+ + Phosphatidylserine (12-methyl-tridecanoyl, iso-C14) → CO2 + Phosphatidylethanolamine (12-methyl-tridecanoyl, iso-C14)  (cytosol)
   Genes: Photobacterium_phosphoreum_S22_bc18__testmultiplegenomes.RAST.CDS.1178 or Photobacterium_phosphoreum_S22_bc18__testmultiplegenomes.RAST.CDS.2803 or Photobacterium_phosphoreum_S22_bc18__testmultiplegenomes.RAST.CDS.910

101. isopentadecanoyl-CDPdiacylglycerol-serine O-phosphatidyltransferase (PSSAI15)
   CDP-1,2-diisopentadecanoylglycerol (13-methyl-tetradecanoyl, iso-C15) + L-serine → CMP + H+ + Phosphatidylserine (13-methyl-tetradecanoyl, iso-C15)  (cytosol)
   Genes: Photobacterium_phosphoreum_S22_bc18__testmultiplegenomes.RAST.CDS.2737

102. isopentadecanoyl-phosphatidylserine decarboxylase (PSDI15)
   H+ + Phosphatidylserine (13-methyl-tetradecanoyl, iso-C15) → CO2 + Phosphatidylethanolamine (13-methyl-tetradecanoyl, iso-C15)  (cytosol)
   Genes: Photobacterium_phosphoreum_S22_bc18__testmultiplegenomes.RAST.CDS.1178 or Photobacterium_phosphoreum_S22_bc18__testmultiplegenomes.RAST.CDS.2803 or Photobacterium_phosphoreum_S22_bc18__testmultiplegenomes.RAST.CDS.910

103. isohexadecanoyl-CDPdiacylglycerol-serine O-phosphatidyltransferase (PSSAI16)
   CDP-1,2-diisohexadecanoylglycerol (14-methyl-pentadecanoyl, iso-C16) + L-serine → CMP + H+ + Phosphatidylserine (14-methyl-pentadecanoyl, iso-C16)  (cytosol)
   Genes: Photobacterium_phosphoreum_S22_bc18__testmultiplegenomes.RAST.CDS.2737

104. isohexadecanoyl-phosphatidylserine decarboxylase (PSDI16)
   H+ + Phosphatidylserine (14-methyl-pentadecanoyl, iso-C16) → CO2 + Phosphatidylethanolamine (14-methyl-pentadecanoyl, iso-C16)  (cytosol)
   Genes: Photobacterium_phosphoreum_S22_bc18__testmultiplegenomes.RAST.CDS.910 or Photobacterium_phosphoreum_S22_bc18__testmultiplegenomes.RAST.CDS.2803 or Photobacterium_phosphoreum_S22_bc18__testmultiplegenomes.RAST.CDS.1178

105. isoheptadecanoyl-CDPdiacylglycerol-serine O-phosphatidyltransferase (PSSAI17)
   CDP-1,2-diisoheptadecanoylglycerol (15-methyl-hexadecanoyl, iso-C17) + L-serine → CMP + H+ + Phosphatidylserine (15-methyl-hexadecanoyl, iso-C17)  (cytosol)
   Genes: Photobacterium_phosphoreum_S22_bc18__testmultiplegenomes.RAST.CDS.2737

106. isoheptadecanoyl-phosphatidylserine decarboxylase (PSDI17)
   H+ + Phosphatidylserine (15-methyl-hexadecanoyl, iso-C17) → CO2 + Phosphatidylethanolamine (15-methyl-hexadecanoyl, iso-C17)  (cytosol)
   Genes: Photobacterium_phosphoreum_S22_bc18__testmultiplegenomes.RAST.CDS.910 or Photobacterium_phosphoreum_S22_bc18__testmultiplegenomes.RAST.CDS.2803 or Photobacterium_phosphoreum_S22_bc18__testmultiplegenomes.RAST.CDS.1178

107. anteisoheptadecanoyl-Diacylglycerol kinase (IAHDGK)
   1,2-Dianteisoheptadecanoyl-sn-glycerol + ATP → ADP + H+ + 1,2-dianteisoheptadecanoyl-sn-glycerol 3-phosphate (14-methyl-hexadecanoyl, anteiso-C17)  (cytosol)
   Genes: Photobacterium_phosphoreum_S22_bc18__testmultiplegenomes.RAST.CDS.4178

108. anteisoheptadecanoyl-phosphatidate cytidylyltransferase (DASYNAI17)
   CTP + H+ + 1,2-dianteisoheptadecanoyl-sn-glycerol 3-phosphate (14-methyl-hexadecanoyl, anteiso-C17) → CDP-1,2-dianteisoheptadecanoylglycerol (14-methyl-hexadecanoyl, anteiso-C17) + Diphosphate  (cytosol)
   Genes: Photobacterium_phosphoreum_S22_bc18__testmultiplegenomes.RAST.CDS.2009

109. anteisopentadecanoyl-Diacylglycerol kinase (IAPDGK)
   1,2-Dianteisopentadecanoyl-sn-glycerol + ATP → ADP + H+ + 1,2-dianteisopentadecanoyl-sn-glycerol 3-phosphate (12-methyl-tetradecanoyl, anteiso-C15)  (cytosol)
   Genes: Photobacterium_phosphoreum_S22_bc18__testmultiplegenomes.RAST.CDS.4178

110. anteisopentadecanoyl-phosphatidate cytidylyltransferase (DASYNAI15)
   CTP + H+ + 1,2-dianteisopentadecanoyl-sn-glycerol 3-phosphate (12-methyl-tetradecanoyl, anteiso-C15) → CDP-1,2-dianteisopentadecanoylglycerol (12-methyl-tetradecanoyl, anteiso-C15) + Diphosphate  (cytosol)
   Genes: Photobacterium_phosphoreum_S22_bc18__testmultiplegenomes.RAST.CDS.2009

111. isoheptadecanoyl-Diacylglycerol kinase (IHDGK)
   1,2-Diisoheptadecanoyl-sn-glycerol + ATP → ADP + H+ + 1,2-diisoheptadecanoyl-sn-glycerol 3-phosphate (15-methyl-hexadecanoyl, iso-C17)  (cytosol)
   Genes: Photobacterium_phosphoreum_S22_bc18__testmultiplegenomes.RAST.CDS.4178

112. isoheptadecanoyl-phosphatidate cytidylyltransferase (DASYNI17)
   CTP + H+ + 1,2-diisoheptadecanoyl-sn-glycerol 3-phosphate (15-methyl-hexadecanoyl, iso-C17) → CDP-1,2-diisoheptadecanoylglycerol (15-methyl-hexadecanoyl, iso-C17) + Diphosphate  (cytosol)
   Genes: Photobacterium_phosphoreum_S22_bc18__testmultiplegenomes.RAST.CDS.2009

113. isohexadecanoyl-Diacylglycerol kinase (IHXDGK)
   1,2-Diisohexadecanoyl-sn-glycerol + ATP → ADP + H+ + 1,2-diisohexadecanoyl-sn-glycerol 3-phosphate (14-methyl-pentadecanoyl, iso-C16)  (cytosol)
   Genes: Photobacterium_phosphoreum_S22_bc18__testmultiplegenomes.RAST.CDS.4178

114. isohexadecanoyl-phosphatidate cytidylyltransferase (DASYNI16)
   CTP + H+ + 1,2-diisohexadecanoyl-sn-glycerol 3-phosphate (14-methyl-pentadecanoyl, iso-C16) → CDP-1,2-diisohexadecanoylglycerol (14-methyl-pentadecanoyl, iso-C16) + Diphosphate  (cytosol)
   Genes: Photobacterium_phosphoreum_S22_bc18__testmultiplegenomes.RAST.CDS.2009

115. isopentadecanoyl-Diacylglycerol kinase (IPDGK)
   1,2-Diisopentadecanoyl-sn-glycerol + ATP → ADP + H+ + 1,2-diisopentadecanoyl-sn-glycerol 3-phosphate (13-methyl-tetradecanoyl, iso-C15)  (cytosol)
   Genes: Photobacterium_phosphoreum_S22_bc18__testmultiplegenomes.RAST.CDS.4178

116. isopentadecanoyl-phosphatidate cytidylyltransferase (DASYNI15)
   CTP + H+ + 1,2-diisopentadecanoyl-sn-glycerol 3-phosphate (13-methyl-tetradecanoyl, iso-C15) → CDP-1,2-diisopentadecanoylglycerol (13-methyl-tetradecanoyl, iso-C15) + Diphosphate  (cytosol)
   Genes: Photobacterium_phosphoreum_S22_bc18__testmultiplegenomes.RAST.CDS.2009

117. isotetradecanoyl-Diacylglycerol kinase (ITDGK)
   1,2-Diisotetradecanoyl-sn-glycerol + ATP → ADP + H+ + 1,2-diisotetradecanoyl-sn-glycerol 3-phosphate (12-methyl-tridecanoyl, iso-C14)  (cytosol)
   Genes: Photobacterium_phosphoreum_S22_bc18__testmultiplegenomes.RAST.CDS.4178

118. isotetradecanoyl-phosphatidate cytidylyltransferase (DASYNI14)
   CTP + H+ + 1,2-diisotetradecanoyl-sn-glycerol 3-phosphate (12-methyl-tridecanoyl, iso-C14) → CDP-1,2-diisotetradecanoylglycerol (12-methyl-tridecanoyl, iso-C14) + Diphosphate  (cytosol)
   Genes: Photobacterium_phosphoreum_S22_bc18__testmultiplegenomes.RAST.CDS.2009

119. Lysophospholipase L1 (2-acylglycerophosphoethanolamine, n-C12:0) (LPLIPAL1E120)
   1-Acyl-sn-glycero-3-phosphoethanolamine (n-C12:0) + H2O → laurate + sn-Glycero-3-phosphoethanolamine + H+  (cytosol)
   Genes: Photobacterium_phosphoreum_S22_bc18__testmultiplegenomes.RAST.CDS.2508 or Photobacterium_phosphoreum_S22_bc18__testmultiplegenomes.RAST.CDS.3261

120. Glycerophosphodiester phosphodiesterase (Glycerophosphoethanolamine) (GPDDA2), EC 3.1.4.2, 3.1.4.46
   sn-Glycero-3-phosphoethanolamine + H2O → Ethanolamine + Glycerol 3-phosphate + H+  (cytosol)
   Genes: Photobacterium_phosphoreum_S22_bc18__testmultiplegenomes.RAST.CDS.3928

121. Lysophospholipase L1 (2-acylglycerophosphoethanolamine, n-C14:0) (LPLIPAL1E140)
   1-Acyl-sn-glycero-3-phosphoethanolamine (n-C14:0) + H2O → sn-Glycero-3-phosphoethanolamine + H+ + tetradecanoate (n-C14:0)  (cytosol)
   Genes: Photobacterium_phosphoreum_S22_bc18__testmultiplegenomes.RAST.CDS.3261 or Photobacterium_phosphoreum_S22_bc18__testmultiplegenomes.RAST.CDS.2508

122. Lysophospholipase L1 (2-acylglycerophosphoethanolamine, n-C14:1) (LPLIPAL1E141)
   1-Acyl-sn-glycero-3-phosphoethanolamine (n-C14:1) + H2O → sn-Glycero-3-phosphoethanolamine + H+ + tetradecenoate (n-C14:1)  (cytosol)
   Genes: Photobacterium_phosphoreum_S22_bc18__testmultiplegenomes.RAST.CDS.3261 or Photobacterium_phosphoreum_S22_bc18__testmultiplegenomes.RAST.CDS.2508

123. Lysophospholipase L1 (2-acylglycerophosphoethanolamine, n-C16:0) (LPLIPAL1E160)
   1-Acyl-sn-glycero-3-phosphoethanolamine (n-C16:0) + H2O → sn-Glycero-3-phosphoethanolamine + H+ + Hexadecanoate (n-C16:0)  (cytosol)
   Genes: Photobacterium_phosphoreum_S22_bc18__testmultiplegenomes.RAST.CDS.3261 or Photobacterium_phosphoreum_S22_bc18__testmultiplegenomes.RAST.CDS.2508

124. Lysophospholipase L1 (2-acylglycerophosphoethanolamine, n-C16:1) (LPLIPAL1E161)
   1-Acyl-sn-glycero-3-phosphoethanolamine (n-C16:1) + H2O → sn-Glycero-3-phosphoethanolamine + H+ + Hexadecenoate (n-C16:1)  (cytosol)
   Genes: Photobacterium_phosphoreum_S22_bc18__testmultiplegenomes.RAST.CDS.2508 or Photobacterium_phosphoreum_S22_bc18__testmultiplegenomes.RAST.CDS.3261

125. Lysophospholipase L1 (2-acylglycerophosphoglycerol, n-C12:0) (LPLIPAL1G120)
   1-Acyl-sn-glycero-3-phosphoglycerol (n-C12:0) + H2O → laurate + Glycerophosphoglycerol + H+  (cytosol)
   Genes: Photobacterium_phosphoreum_S22_bc18__testmultiplegenomes.RAST.CDS.3261 or Photobacterium_phosphoreum_S22_bc18__testmultiplegenomes.RAST.CDS.2508

126. Glycerophosphodiester phosphodiesterase (Glycerophosphoglycerol) (GPDDA4), EC 3.1.4.46
   Glycerophosphoglycerol + H2O → Glycerol 3-phosphate + Glycerol + H+  (cytosol)
   Genes: Photobacterium_phosphoreum_S22_bc18__testmultiplegenomes.RAST.CDS.3928

127. Lysophospholipase L1 (2-acylglycerophosphoglycerol, n-C14:0) (LPLIPAL1G140)
   1-Acyl-sn-glycero-3-phosphoglycerol (n-C14:0) + H2O → Glycerophosphoglycerol + H+ + tetradecanoate (n-C14:0)  (cytosol)
   Genes: Photobacterium_phosphoreum_S22_bc18__testmultiplegenomes.RAST.CDS.2508 or Photobacterium_phosphoreum_S22_bc18__testmultiplegenomes.RAST.CDS.3261

128. Lysophospholipase L1 (2-acylglycerophosphoglycerol, n-C14:1) (LPLIPAL1G141)
   1-Acyl-sn-glycero-3-phosphoglycerol (n-C14:1) + H2O → Glycerophosphoglycerol + H+ + tetradecenoate (n-C14:1)  (cytosol)
   Genes: Photobacterium_phosphoreum_S22_bc18__testmultiplegenomes.RAST.CDS.2508 or Photobacterium_phosphoreum_S22_bc18__testmultiplegenomes.RAST.CDS.3261

129. Lysophospholipase L1 (2-acylglycerophosphoglycerol, n-C16:0) (LPLIPAL1G160)
   1-Acyl-sn-glycero-3-phosphoglycerol (n-C16:0) + H2O → Glycerophosphoglycerol + H+ + Hexadecanoate (n-C16:0)  (cytosol)
   Genes: Photobacterium_phosphoreum_S22_bc18__testmultiplegenomes.RAST.CDS.3261 or Photobacterium_phosphoreum_S22_bc18__testmultiplegenomes.RAST.CDS.2508

130. Lysophospholipase L1 (2-acylglycerophosphoglycerol, n-C16:1) (LPLIPAL1G161)
   1-Acyl-sn-glycero-3-phosphoglycerol (n-C16:1) + H2O → Glycerophosphoglycerol + H+ + Hexadecenoate (n-C16:1)  (cytosol)
   Genes: Photobacterium_phosphoreum_S22_bc18__testmultiplegenomes.RAST.CDS.3261 or Photobacterium_phosphoreum_S22_bc18__testmultiplegenomes.RAST.CDS.2508

131. Lysophospholipase L1 (2-acylglycerophosphoglycerol, n-C18:0) (LPLIPAL1G180)
   1-Acyl-sn-glycero-3-phosphoglycerol (n-C18:0) + H2O → Glycerophosphoglycerol + H+ + octadecanoate (n-C18:0)  (cytosol)
   Genes: Photobacterium_phosphoreum_S22_bc18__testmultiplegenomes.RAST.CDS.2508 or Photobacterium_phosphoreum_S22_bc18__testmultiplegenomes.RAST.CDS.3261

132. Lysophospholipase L1 (2-acylglycerophosphoglycerol, n-C18:1) (LPLIPAL1G181)
   1-Acyl-sn-glycero-3-phosphoglycerol (n-C18:1) + H2O → Glycerophosphoglycerol + H+ + octadecenoate (n-C18:1)  (cytosol)
   Genes: Photobacterium_phosphoreum_S22_bc18__testmultiplegenomes.RAST.CDS.2508 or Photobacterium_phosphoreum_S22_bc18__testmultiplegenomes.RAST.CDS.3261

133. Lysophospholipase L2 (2-acylglycerophosphotidate, n-C12:0) (LPLIPAL2A120), EC 3.1.1.5
   2-dodecanoyl-sn-glycerol 3-phosphate + H2O → laurate + Glycerol 3-phosphate + 2 H+  (cytosol)
   Genes: Photobacterium_phosphoreum_S22_bc18__testmultiplegenomes.RAST.CDS.2508 or Photobacterium_phosphoreum_S22_bc18__testmultiplegenomes.RAST.CDS.3261

134. Lysophospholipase L2 (2-acylglycerophosphotidate, n-C14:0) (LPLIPAL2A140), EC 3.1.1.5
   2-tetradecanoyl-sn-glycerol 3-phosphate + H2O → Glycerol 3-phosphate + 2 H+ + tetradecanoate (n-C14:0)  (cytosol)
   Genes: Photobacterium_phosphoreum_S22_bc18__testmultiplegenomes.RAST.CDS.2508 or Photobacterium_phosphoreum_S22_bc18__testmultiplegenomes.RAST.CDS.3261

135. Lysophospholipase L2 (2-acylglycerophosphotidate, n-C14:1) (LPLIPAL2A141), EC 3.1.1.5
   2-tetradec-7-enoyl-sn-glycerol 3-phosphate + H2O → Glycerol 3-phosphate + 2 H+ + tetradecenoate (n-C14:1)  (cytosol)
   Genes: Photobacterium_phosphoreum_S22_bc18__testmultiplegenomes.RAST.CDS.2508 or Photobacterium_phosphoreum_S22_bc18__testmultiplegenomes.RAST.CDS.3261

136. Lysophospholipase L2 (2-acylglycerophosphotidate, n-C16:0) (LPLIPAL2A160), EC 3.1.1.5
   2-hexadecanoyl-sn-glycerol 3-phosphate + H2O → Glycerol 3-phosphate + 2 H+ + Hexadecanoate (n-C16:0)  (cytosol)
   Genes: Photobacterium_phosphoreum_S22_bc18__testmultiplegenomes.RAST.CDS.2508 or Photobacterium_phosphoreum_S22_bc18__testmultiplegenomes.RAST.CDS.3261

137. Lysophospholipase L2 (2-acylglycerophosphotidate, n-C16:1) (LPLIPAL2A161)
   2-hexadec-9-enoyl-sn-glycerol 3-phosphate + H2O → Glycerol 3-phosphate + 2 H+ + Hexadecenoate (n-C16:1)  (cytosol)
   Genes: Photobacterium_phosphoreum_S22_bc18__testmultiplegenomes.RAST.CDS.3261 or Photobacterium_phosphoreum_S22_bc18__testmultiplegenomes.RAST.CDS.2508

138. Lysophospholipase L2 (2-acylglycerophosphotidate, n-C18:1) (LPLIPAL2A181)
   2-octadec-11-enoyl-sn-glycerol 3-phosphate + H2O → Glycerol 3-phosphate + 2 H+ + octadecenoate (n-C18:1)  (cytosol)
   Genes: Photobacterium_phosphoreum_S22_bc18__testmultiplegenomes.RAST.CDS.3261 or Photobacterium_phosphoreum_S22_bc18__testmultiplegenomes.RAST.CDS.2508

139. Lysophospholipase L2 (2-acylglycerophosphoethanolamine, n-C12:0) (LPLIPAL2E120)
   2-Acyl-sn-glycero-3-phosphoethanolamine (n-C12:0) + H2O → laurate + sn-Glycero-3-phosphoethanolamine + H+  (cytosol)
   Genes: Photobacterium_phosphoreum_S22_bc18__testmultiplegenomes.RAST.CDS.2508 or Photobacterium_phosphoreum_S22_bc18__testmultiplegenomes.RAST.CDS.3261

140. Lysophospholipase L2 (2-acylglycerophosphoethanolamine, n-C14:0) (LPLIPAL2E140)
   2-Acyl-sn-glycero-3-phosphoethanolamine (n-C14:0) + H2O → sn-Glycero-3-phosphoethanolamine + H+ + tetradecanoate (n-C14:0)  (cytosol)
   Genes: Photobacterium_phosphoreum_S22_bc18__testmultiplegenomes.RAST.CDS.2508 or Photobacterium_phosphoreum_S22_bc18__testmultiplegenomes.RAST.CDS.3261

141. Lysophospholipase L2 (2-acylglycerophosphoethanolamine, n-C14:1) (LPLIPAL2E141)
   2-Acyl-sn-glycero-3-phosphoethanolamine (n-C14:1) + H2O → sn-Glycero-3-phosphoethanolamine + H+ + tetradecenoate (n-C14:1)  (cytosol)
   Genes: Photobacterium_phosphoreum_S22_bc18__testmultiplegenomes.RAST.CDS.2508 or Photobacterium_phosphoreum_S22_bc18__testmultiplegenomes.RAST.CDS.3261

142. Lysophospholipase L2 (2-acylglycerophosphoethanolamine, n-C16:0) (LPLIPAL2E160), EC 3.1.1.5
   2-Acyl-sn-glycero-3-phosphoethanolamine (n-C16:0) + H2O → sn-Glycero-3-phosphoethanolamine + H+ + Hexadecanoate (n-C16:0)  (cytosol)
   Genes: Photobacterium_phosphoreum_S22_bc18__testmultiplegenomes.RAST.CDS.2508 or Photobacterium_phosphoreum_S22_bc18__testmultiplegenomes.RAST.CDS.3261

143. Lysophospholipase L2 (2-acylglycerophosphoethanolamine, n-C16:1) (LPLIPAL2E161)
   2-Acyl-sn-glycero-3-phosphoethanolamine (n-C16:1) + H2O → sn-Glycero-3-phosphoethanolamine + H+ + Hexadecenoate (n-C16:1)  (cytosol)
   Genes: Photobacterium_phosphoreum_S22_bc18__testmultiplegenomes.RAST.CDS.3261 or Photobacterium_phosphoreum_S22_bc18__testmultiplegenomes.RAST.CDS.2508

144. Lysophospholipase L2 (2-acylglycerophosphoethanolamine, n-C18:0) (LPLIPAL2E180), EC 3.1.1.5
   2-Acyl-sn-glycero-3-phosphoethanolamine (n-C18:0) + H2O → sn-Glycero-3-phosphoethanolamine + H+ + octadecanoate (n-C18:0)  (cytosol)
   Genes: Photobacterium_phosphoreum_S22_bc18__testmultiplegenomes.RAST.CDS.3261 or Photobacterium_phosphoreum_S22_bc18__testmultiplegenomes.RAST.CDS.2508

145. Lysophospholipase L2 (2-acylglycerophosphoethanolamine, n-C18:1) (LPLIPAL2E181)
   2-Acyl-sn-glycero-3-phosphoethanolamine (n-C18:1) + H2O → sn-Glycero-3-phosphoethanolamine + H+ + octadecenoate (n-C18:1)  (cytosol)
   Genes: Photobacterium_phosphoreum_S22_bc18__testmultiplegenomes.RAST.CDS.3261 or Photobacterium_phosphoreum_S22_bc18__testmultiplegenomes.RAST.CDS.2508

146. Lysophospholipase L2 (2-acylglycerophosphoglycerol, n-C12:0) (LPLIPAL2G120)
   2-Acyl-sn-glycero-3-phosphoglycerol (n-C12:0) + H2O → laurate + Glycerophosphoglycerol + H+  (cytosol)
   Genes: Photobacterium_phosphoreum_S22_bc18__testmultiplegenomes.RAST.CDS.3261 or Photobacterium_phosphoreum_S22_bc18__testmultiplegenomes.RAST.CDS.2508

147. Lysophospholipase L2 (2-acylglycerophosphoglycerol, n-C14:0) (LPLIPAL2G140)
   2-Acyl-sn-glycero-3-phosphoglycerol (n-C14:0) + H2O → Glycerophosphoglycerol + H+ + tetradecanoate (n-C14:0)  (cytosol)
   Genes: Photobacterium_phosphoreum_S22_bc18__testmultiplegenomes.RAST.CDS.3261 or Photobacterium_phosphoreum_S22_bc18__testmultiplegenomes.RAST.CDS.2508

148. Lysophospholipase L2 (2-acylglycerophosphoglycerol, n-C14:1) (LPLIPAL2G141)
   2-Acyl-sn-glycero-3-phosphoglycerol (n-C14:1) + H2O → Glycerophosphoglycerol + H+ + tetradecenoate (n-C14:1)  (cytosol)
   Genes: Photobacterium_phosphoreum_S22_bc18__testmultiplegenomes.RAST.CDS.3261 or Photobacterium_phosphoreum_S22_bc18__testmultiplegenomes.RAST.CDS.2508

149. Lysophospholipase L2 (2-acylglycerophosphoglycerol, n-C16:0) (LPLIPAL2G160)
   2-Acyl-sn-glycero-3-phosphoglycerol (n-C16:0) + H2O → Glycerophosphoglycerol + H+ + Hexadecanoate (n-C16:0)  (cytosol)
   Genes: Photobacterium_phosphoreum_S22_bc18__testmultiplegenomes.RAST.CDS.3261 or Photobacterium_phosphoreum_S22_bc18__testmultiplegenomes.RAST.CDS.2508

150. Lysophospholipase L2 (2-acylglycerophosphoglycerol, n-C16:1) (LPLIPAL2G161)
   2-Acyl-sn-glycero-3-phosphoglycerol (n-C16:1) + H2O → Glycerophosphoglycerol + H+ + Hexadecenoate (n-C16:1)  (cytosol)
   Genes: Photobacterium_phosphoreum_S22_bc18__testmultiplegenomes.RAST.CDS.3261 or Photobacterium_phosphoreum_S22_bc18__testmultiplegenomes.RAST.CDS.2508

151. Lysophospholipase L2 (2-acylglycerophosphoglycerol, n-C18:0) (LPLIPAL2G180)
   2-Acyl-sn-glycero-3-phosphoglycerol (n-C18:0) + H2O → Glycerophosphoglycerol + H+ + octadecanoate (n-C18:0)  (cytosol)
   Genes: Photobacterium_phosphoreum_S22_bc18__testmultiplegenomes.RAST.CDS.2508 or Photobacterium_phosphoreum_S22_bc18__testmultiplegenomes.RAST.CDS.3261

152. Lysophospholipase L2 (2-acylglycerophosphoglycerol, n-C18:1) (LPLIPAL2G181)
   2-Acyl-sn-glycero-3-phosphoglycerol (n-C18:1) + H2O → Glycerophosphoglycerol + H+ + octadecenoate (n-C18:1)  (cytosol)
   Genes: Photobacterium_phosphoreum_S22_bc18__testmultiplegenomes.RAST.CDS.2508 or Photobacterium_phosphoreum_S22_bc18__testmultiplegenomes.RAST.CDS.3261

153. Malonyl-ACP synthase (MALACPS)
   Acetoacetyl-ACP + CO2 + CoA → Acetyl-CoA + H+ + Malonyl-[acyl-carrier protein]  (cytosol)
   Genes: Photobacterium_phosphoreum_S22_bc18__testmultiplegenomes.RAST.CDS.1612